MapMan bin: Phytohormone action > jasmonic acid > biosynthesis > OPC-8:CoA synthetase (ACS)
Species: Cardamine hirsuta
Database: MapMan bin assignment (PLAZA 5.0)
Identifier: 11.7.1.7
Parent bin: Phytohormone action > jasmonic acid > biosynthesis

Genes assigned to this bin (5):
CARHR020930, CARHR020970, CARHR020960, CARHR020980, CARHR020950
